Glycolysis / Gluconeogenesis - Methanocaldococcus sp. FS406-22
KEGG pathway mfs00010
Organism: Methanocaldococcus sp. FS406-22 (Prokaryotes > Archaea > Methanobacteriota > Methanocaldococcus)
Genes are placed on KEGG's reference pathway by orthology. The organism may not use every step.
Only part of this genome's gene assignments is listed here.
Class: Metabolism > Carbohydrate metabolism

Glycolysis (Embden-Meyerhof pathway), glucose => pyruvate (module M00001, complete in this genome):
1) alpha-D-Glucose => alpha-D-Glucose 6-phosphate. alpha-D-Glucose + ADP <=> alpha-D-Glucose 6-phosphate + AMP (R09085, EC 2.7.1.147). Catalysed by ADP-dependent phosphofructokinase/glucokinase: MFS40622_0160.
2) alpha-D-Glucose 6-phosphate <=> D-Fructose 6-phosphate. Reaction R13199.
3) D-Fructose 6-phosphate => D-Fructose 1,6-bisphosphate. ADP + D-Fructose 6-phosphate <=> AMP + D-Fructose 1,6-bisphosphate (R05805, EC 2.7.1.146). Catalysed by ADP-dependent phosphofructokinase/glucokinase: MFS40622_0160.
4) D-Fructose 1,6-bisphosphate <=> Glycerone phosphate + D-Glyceraldehyde 3-phosphate (R01068, EC 4.1.2.13). Catalysed by fructose 1,6-bisphosphate aldolase/phosphatase: MFS40622_1071; fructose-bisphosphate aldolase / 6-deoxy-5-ketofructose 1-phosphate synthase: MFS40622_0194; fructose-bisphosphate aldolase / 2-amino-3,7-dideoxy-D-threo-hept-6-ulosonate synthase: MFS40622_1668.
5) Glycerone phosphate <=> D-Glyceraldehyde 3-phosphate. Reaction R01015.
6) D-Glyceraldehyde 3-phosphate <=> 3-Phospho-D-glyceroyl phosphate. D-Glyceraldehyde 3-phosphate + Orthophosphate + NAD+ <=> 3-Phospho-D-glyceroyl phosphate + NADH + H+ (R01061, EC 1.2.1.59). Catalysed by glyceraldehyde-3-phosphate dehydrogenase (NAD(P)+) (phosphorylating): MFS40622_0779. Alternatively: D-Glyceraldehyde 3-phosphate + Orthophosphate + NADP+ <=> 3-Phospho-D-glyceroyl phosphate + NADPH + H+ (R01063, EC 1.2.1.59). Catalysed by glyceraldehyde-3-phosphate dehydrogenase (NAD(P)+) (phosphorylating): MFS40622_0779.
7) 3-Phospho-D-glyceroyl phosphate <=> 3-Phospho-D-glycerate. Reaction R01512.
8) 3-Phospho-D-glycerate <=> 2-Phospho-D-glycerate. 2-Phospho-D-glycerate <=> 3-Phospho-D-glycerate (R01518, EC 5.4.2.12). Catalysed by 2,3-bisphosphoglycerate-independent phosphoglycerate mutase: MFS40622_0152, MFS40622_0217.
9) 2-Phospho-D-glycerate <=> Phosphoenolpyruvate. 2-Phospho-D-glycerate <=> Phosphoenolpyruvate + H2O (R00658, EC 4.2.1.11). Catalysed by enolase 1/2/3: MFS40622_1820.
10) Phosphoenolpyruvate => Pyruvate. ATP + Pyruvate <=> ADP + Phosphoenolpyruvate (R00200, EC 2.7.1.40). Catalysed by pyruvate kinase: MFS40622_1008.

Further reactions:
* D-Fructose 1,6-bisphosphate => D-Fructose 6-phosphate. D-Fructose 1,6-bisphosphate + H2O <=> D-Fructose 6-phosphate + Orthophosphate (R00762, EC 3.1.3.11). Catalysed by fructose 1,6-bisphosphate aldolase/phosphatase: MFS40622_1071.
* Pyruvate <=> Acetyl-CoA. 2 Reduced ferredoxin + Acetyl-CoA + CO2 + 2 H+ <=> 2 Oxidized ferredoxin + Pyruvate + CoA (R01196, EC 1.2.7.1, 1.2.7.11). Catalysed by pyruvate ferredoxin oxidoreductase alpha subunit: MFS40622_0476; pyruvate ferredoxin oxidoreductase beta subunit: MFS40622_0477; pyruvate ferredoxin oxidoreductase delta subunit: MFS40622_0475; pyruvate ferredoxin oxidoreductase gamma subunit: MFS40622_0474; 2-oxoglutarate/2-oxoacid ferredoxin oxidoreductase subunit beta: MFS40622_0307.
* beta-D-Glucose <=> beta-D-Glucose 6-phosphate. beta-D-Glucose + ADP <=> beta-D-Glucose 6-phosphate + AMP (R09086, EC 2.7.1.147). Catalysed by ADP-dependent phosphofructokinase/glucokinase: MFS40622_0160.
* Pyruvate <=> Phosphoenolpyruvate. ATP + Pyruvate + H2O <=> AMP + Phosphoenolpyruvate + Orthophosphate (R00199, EC 2.7.9.2). Catalysed by pyruvate, water dikinase: MFS40622_0312.

Modules complete in this genome:
* Glycolysis, core module involving three-carbon compounds (M00002)
* Glycolysis (Embden-Meyerhof pathway), glucose => pyruvate (M00001)
* Pyruvate oxidation, pyruvate => acetyl-CoA (M00307)
